Pathway: Oxidative phosphorylation - Morganella morganii
KEGG pathway mmk00190
Organism: Morganella morganii (Prokaryotes > Bacteria > Enterobacteria > Morganella)
Derived from the reference map by orthology, which does not show that the pathway is active here.
Class: Metabolism > Energy metabolism

Reactions:
  Succinate + Quinone => Fumarate + Hydroquinone. Quinone + Succinate <=> Hydroquinone + Fumarate (R02164, EC 1.3.5.1). Catalysed by succinate dehydrogenase flavoprotein subunit: MU9_1384; succinate dehydrogenase iron-sulfur subunit: MU9_1385; succinate dehydrogenase cytochrome b subunit: MU9_1382; succinate dehydrogenase membrane anchor subunit: MU9_1383; succinate dehydrogenase flavoprotein subunit: MU9_3427; succinate dehydrogenase iron-sulfur subunit: MU9_3428; succinate dehydrogenase subunit C: MU9_3429; succinate dehydrogenase subunit D: MU9_3430.
  Ubiquinone + NADH + H+ => Ubiquinol + NAD+. Ubiquinone + NADH + H+ + 4 H+ <=> Ubiquinol + NAD+ + 4 H+ (R11945, EC 7.1.1.2). Catalysed by NADH-quinone oxidoreductase subunit A: MU9_2558; NADH-quinone oxidoreductase subunit B: MU9_2557; NADH-quinone oxidoreductase subunit E: MU9_2555; NADH-quinone oxidoreductase subunit F: MU9_2554; NADH-quinone oxidoreductase subunit G: MU9_2553; NADH-quinone oxidoreductase subunit H: MU9_2552; NADH-quinone oxidoreductase subunit I: MU9_2551; NADH-quinone oxidoreductase subunit J: MU9_2550; NADH-quinone oxidoreductase subunit K: MU9_2549; NADH-quinone oxidoreductase subunit L: MU9_2548; NADH-quinone oxidoreductase subunit M: MU9_2547; NADH-quinone oxidoreductase subunit N: MU9_2546; NADH-quinone oxidoreductase subunit C/D: MU9_2556.

Other genes on the map:
  MU9_2715: NADH dehydrogenase [K03885; EC 1.6.5.9]
  MU9_3252: Heme O synthase, protoheme IX farnesyltransferase COX10-CtaB [K02257; EC 2.5.1.141]
  MU9_3251: Cytochrome O ubiquinol oxidase subunit IV [K02300]
  MU9_3250: Cytochrome O ubiquinol oxidase subunit III [K02299]
  MU9_3249: Cytochrome O ubiquinol oxidase subunit I [K02298; EC 7.1.1.3]
  MU9_3248: Cytochrome O ubiquinol oxidase subunit II [K02297; EC 7.1.1.3]
  MU9_1970: putative Cytochrome bd2, subunit I [K00425; EC 7.1.1.7]
  MU9_1390: Cytochrome d ubiquinol oxidase subunit I [K00425; EC 7.1.1.7]
  MU9_1969: putative Cytochrome bd2, subunit II [K00426; EC 7.1.1.7]
  MU9_1391: Cytochrome d ubiquinol oxidase subunit II [K00426; EC 7.1.1.7]
  MU9_1392: cyd operon protein YbgT [K00424; EC 7.1.1.7]
  MU9_472: ATP synthase alpha chain [K02111; EC 7.1.2.2, 7.2.2.1]
  MU9_474: ATP synthase beta chain [K02112; EC 7.1.2.2, 7.2.2.1]
  MU9_473: ATP synthase gamma chain [K02115]
  MU9_471: ATP synthase delta chain [K02113]
  MU9_475: ATP synthase epsilon chain [K02114]
  MU9_468: ATP synthase A chain [K02108]
  MU9_470: ATP synthase B chain [K02109]
  MU9_469: ATP synthase C chain [K02110]
  MU9_195: Inorganic pyrophosphatase [K01507; EC 3.6.1.1]
  MU9_2503: Polyphosphate kinase [K00937; EC 2.7.4.1]

Modules complete in this genome:
  Fumarate reductase, prokaryotes (M00150)
  Cytochrome bd ubiquinol oxidase (M00153)
  NADH:quinone oxidoreductase, prokaryotes (M00144)
  Succinate dehydrogenase, prokaryotes (M00149)
  Cytochrome o ubiquinol oxidase (M00417)
  F-type ATPase, prokaryotes and chloroplasts (M00157)
